Alpha-ribazole biosynthesis in Chitinasiproducens palmae

Class: Nucleoside biosynthesis. Proteins placed by automatic annotation (unreviewed entries).

Sub-pathway: alpha-ribazole from 5,6-dimethylbenzimidazole
Step 1 of 2: nicotinate-nucleotide--dimethylbenzimidazole phosphoribosyltransferase (EC 2.4.2.21). Genes: cobT (SAMN05216551_10948, A0A1H2PST1)
  5,6-dimethylbenzimidazole + nicotinate beta-D-ribonucleotide = alpha-ribazole 5'-phosphate + nicotinate + H(+) [RHEA:11196]
